# Selenocompound metabolism - Fusarium pseudograminearum
KEGG pathway fpu00450
Organism: Fusarium pseudograminearum (Eukaryotes > Fungi > Ascomycetes > Sordariomycetes)
Derived from the reference map by orthology, which does not show that the pathway is active here.
Class: Metabolism > Metabolism of other amino acids

Reactions:
  Selenate => Adenylyl selenate. ATP + Selenate <=> Diphosphate + Adenylyl selenate (R04929, EC 2.7.7.4). Catalysed by sulfate adenylyltransferase: FPSE_08240.
  Se-Methyl-L-selenocysteine => Methaneselenol. Se-Methyl-L-selenocysteine + H2O <=> Pyruvate + Ammonia + Methaneselenol (R09366, EC 4.4.1.1). Catalysed by cystathionine gamma-lyase: FPSE_01836.
  L-Selenocysteine => L-Selenocystathionine. O-Phosphorylhomoserine + L-Selenocysteine <=> L-Selenocystathionine + Orthophosphate (R04944, EC 2.5.1.48). Catalysed by cystathionine gamma-synthase: FPSE_04408, FPSE_07639, FPSE_08203.
  L-Selenocystathionine => Selenohomocysteine. L-Selenocystathionine + H2O <=> Selenohomocysteine + Ammonia + Pyruvate (R04941, EC 4.4.1.13). Catalysed by cysteine-S-conjugate beta-lyase: CBL1 (FPSE_09151).
  Selenohomocysteine => L-Selenomethionine. Selenohomocysteine + 5-Methyltetrahydropteroyltri-L-glutamate <=> L-Selenomethionine + Tetrahydropteroyltri-L-glutamate (R09365, EC 2.1.1.14). Catalysed by 5-methyltetrahydropteroyltriglutamate--homocysteine methyltransferase: MSY1 (FPSE_10153).
  L-Selenomethionine => Methaneselenol. L-Selenomethionine + H2O <=> Methaneselenol + Ammonia + 2-Oxobutanoate (R04770, EC 4.4.1.1). Catalysed by cystathionine gamma-lyase: FPSE_01836.
  L-Selenomethionine => Selenomethionyl-tRNA(Met). ATP + L-Selenomethionine + tRNA(Met) <=> AMP + Diphosphate + Selenomethionyl-tRNA(Met) (R04773, EC 6.1.1.10). Catalysed by methionyl-tRNA synthetase: FPSE_03070, FPSE_06025.
  L-Selenocysteine => L-Selenocystathionine. O-Succinyl-L-homoserine + L-Selenocysteine <=> L-Selenocystathionine + Succinate (R04946, EC 2.5.1.48). Catalysed by cystathionine gamma-synthase: FPSE_04408, FPSE_07639, FPSE_08203.
  Selenite => Hydrogen selenide. Hydrogen selenide + 3 NADP+ + 3 H2O <=> Selenite + 3 NADPH + 5 H+ (R03596, EC 1.8.1.9). Catalysed by thioredoxin reductase (NADPH): FPSE_11647.
  Methylselenic acid => Methaneselenol. 2 NADPH + 2 H+ + Methylselenic acid <=> 2 NADP+ + 2 H2O + Methaneselenol (R09372, EC 1.8.1.9). Catalysed by thioredoxin reductase (NADPH): FPSE_11647.
